Pathway: RNA degradation - Staphylococcus sp. AntiMn-1
KEGG pathway stap03018
Organism: Staphylococcus sp. AntiMn-1 (Prokaryotes > Bacteria > Bacilli > Staphylococcus)
Genes are placed on KEGG's reference pathway by orthology. The organism may not use every step.
Only part of this genome's gene assignments is listed here.
Class: Genetic Information Processing > Folding, sorting and degradation

Genes:
  AOB58_250: 6-phosphofructokinase [K00850; EC 2.7.1.11]
  AOB58_2280: polyphosphate kinase [K00937; EC 2.7.4.1]
  AOB58_669: polyribonucleotide nucleotidyltransferase [K00962; EC 2.7.7.8]
  AOB58_1148: enolase [K01689; EC 4.2.1.11]
  AOB58_2626: transcription termination factor Rho [K03628]
  AOB58_627: host factor-I protein [K03666]
  AOB58_360: molecular chaperone DnaK [K04043]
  AOB58_40: chaperonin GroEL [K04077; EC 5.6.1.7]
  AOB58_2665: ATP-dependent RNA helicase DeaD [K05592; EC 5.6.2.7]
  AOB58_1144: ribonuclease R [K12573; EC 3.1.13.1]
  AOB58_911: hypothetical protein [K12574; EC 3.1.-.-]
  AOB58_655: ribonucrease Y [K18682; EC 3.1.-.-]
